Malonyl-CoA biosynthesis in Seonamhaeicola marinus

Class: Lipid metabolism. Proteins placed by automatic annotation (unreviewed entries).

Sub-pathway: malonyl-CoA from acetyl-CoA
Step 1 of 1: biotin carboxylase (EC 6.3.4.14). Genes: accC (FUA24_13035, A0A5D0HTC0)
  N(6)-biotinyl-L-lysyl-[protein] + hydrogencarbonate + ATP = N(6)-carboxybiotinyl-L-lysyl-[protein] + ADP + phosphate + H(+) [RHEA:13501]
Step 1 of 1: acetyl-CoA carboxytransferase (EC 2.1.3.15). Genes: accD (FUA24_05765, A0A5D0ILV5), accA (FUA24_03250, A0A5D0J3H7)
  N(6)-carboxybiotinyl-L-lysyl-[protein] + acetyl-CoA = N(6)-biotinyl-L-lysyl-[protein] + malonyl-CoA [RHEA:54728]

Not placed at a step:
Other members. Genes: accC (FUA24_18930, A0A5D0HQI7)
